Fatty acid biosynthesis in Thiorhodococcus drewsii AZ1

Class: Lipid metabolism. Proteins placed by automatic annotation (unreviewed entries).

Member: enoyl-[acyl-carrier-protein] reductase (NADH) (EC 1.3.1.9). Genes: ThidrDRAFT_1260 (G2DZ56)
  a 2,3-saturated acyl-[ACP] + NAD(+) = a (2E)-enoyl-[ACP] + NADH + H(+) [RHEA:10240]
Member: beta-ketoacyl-[acyl-carrier-protein] synthase III (EC 2.3.1.180). Genes: fabH (ThidrDRAFT_0399, G2DWL0)
  malonyl-[ACP] + acetyl-CoA + H(+) = 3-oxobutanoyl-[ACP] + CO2 + CoA [RHEA:12080]
Member: 3-hydroxyacyl-[acyl-carrier-protein] dehydratase (EC 4.2.1.59); trans-2-decenoyl-[acyl-carrier-protein] isomerase (EC 5.3.3.14). Genes: fabA (ThidrDRAFT_3315, G2E4V2)
  a (3R)-hydroxyacyl-[ACP] = a (2E)-enoyl-[ACP] + H2O [RHEA:13097]
  (3R)-hydroxydecanoyl-[ACP] = (2E)-decenoyl-[ACP] + H2O [RHEA:41860]
  (2E)-decenoyl-[ACP] = (3Z)-decenoyl-[ACP] [RHEA:23568]
Member: 3-oxoacyl-[acyl-carrier-protein] reductase (EC 1.1.1.100). Genes: ThidrDRAFT_0397 (G2DWK8)
  a (3R)-hydroxyacyl-[ACP] + NADP(+) = a 3-oxoacyl-[ACP] + NADPH + H(+) [RHEA:17397]
Member: beta-ketoacyl-[acyl-carrier-protein] synthase I (EC 2.3.1.41); beta-ketoacyl-[acyl-carrier-protein] synthase II (EC 2.3.1.179). Genes: ThidrDRAFT_0395 (G2DWK6), ThidrDRAFT_2469 (G2E2C1)
  a fatty acyl-[ACP] + malonyl-[ACP] + H(+) = a 3-oxoacyl-[ACP] + holo-[ACP] + CO2 [RHEA:22836]
  (9Z)-hexadecenoyl-[ACP] + malonyl-[ACP] + H(+) = 3-oxo-(11Z)-octadecenoyl-[ACP] + holo-[ACP] + CO2 [RHEA:55040]
Other members. Genes: ThidrDRAFT_0084 (G2DW23), acpP (ThidrDRAFT_0396, G2DWK7), ThidrDRAFT_3305 (G2E4U2), ThidrDRAFT_3492 (G2E5C9)
